Organism: Otariodibacter oris. Proteins placed by automatic annotation (unreviewed entries).

Sub-pathway: glutathione from L-cysteine and L-glutamate
Step 1 of 2: glutamate--cysteine ligase (EC 6.3.2.2); glutathione synthase (EC 6.3.2.3). Genes: gshAB (DES31_1905, A0A420XEJ0)
  L-cysteine + L-glutamate + ATP = gamma-L-glutamyl-L-cysteine + ADP + phosphate + H(+) [RHEA:13285]
  gamma-L-glutamyl-L-cysteine + glycine + ATP = glutathione + ADP + phosphate + H(+) [RHEA:13557]

Pathway: glutathione biosynthesis (sulfur metabolism) in Otariodibacter oris.
